Cobalamin transport and metabolism - Streptomyces huangiella
KEGG pathway shug04980
Organism: Streptomyces huangiella (Prokaryotes > Bacteria > Actinomycetota > Streptomyces)
Derived from the reference map by orthology, which does not show that the pathway is active here.
Only part of this genome's gene assignments is listed here.
Class: Organismal Systems > Digestive system

Interactions and regulation (reference wiring, genes placed by orthology):
* Cobamide coenzyme activates scpA/mutA.
* Cobamide coenzyme binds meaB.
* meaB binds scpA/mutA.

Genes:
* metH (ABVG11_30050): 5-methyltetrahydrofolate--homocysteine methyltransferase [K00548; EC 2.1.1.13]
* scpA (ABVG11_04345): methylmalonyl-CoA mutase [K01847; EC 5.4.99.2]
* mutA (ABVG11_04350): methylmalonyl-CoA mutase [K01847; EC 5.4.99.2]
* meaB (ABVG11_04340): GTPase [K07588; EC 3.6.5.-]
* meaB (ABVG11_12355): GTPase [K07588; EC 3.6.5.-]
